Gluconeogenesis in Luteimonas aestuarii

Class: Carbohydrate biosynthesis. Proteins placed by automatic annotation (unreviewed entries).

Member: phosphoenolpyruvate carboxykinase (GTP) (EC 4.1.1.32). Genes: pckG (E2F46_09280, A0A4R5TTW4)
  oxaloacetate + GTP = phosphoenolpyruvate + GDP + CO2 [RHEA:10388]
Member: pyruvate, water dikinase (EC 2.7.9.2). Genes: ppsA (E2F46_10570, A0A4R5TLB3)
  pyruvate + ATP + H2O = phosphoenolpyruvate + AMP + phosphate + 2 H(+) [RHEA:11364]
Member: glucose-6-phosphate isomerase (EC 5.3.1.9). Genes: pgi (E2F46_00890, A0A4R5U4B3)
  alpha-D-glucose 6-phosphate = beta-D-fructose 6-phosphate [RHEA:11816]
Member: triose-phosphate isomerase (EC 5.3.1.1). Genes: tpiA (E2F46_00670, A0A4R5U411)
  D-glyceraldehyde 3-phosphate = dihydroxyacetone phosphate [RHEA:18585]
